Organism: Robinsoniella peoriensis. Proteins placed by automatic annotation (unreviewed entries).

Member: aldose 1-epimerase (EC 5.1.3.3). Genes: mro (DSM106044_05140, A0A4U8Q1C9)
  alpha-D-glucose = beta-D-glucose [RHEA:10264]

Pathway: hexose metabolism (carbohydrate metabolism) in Robinsoniella peoriensis.
